ABC transporters - Rhodococcus globerulus
KEGG pathway rgo02010
Organism: Rhodococcus globerulus (Prokaryotes > Bacteria > Actinomycetota > Rhodococcus)
Genes are placed on KEGG's reference pathway by orthology. The organism may not use every step.
Class: Environmental Information Processing > Membrane transport

The ATP-binding cassette (ABC) transporters form one of the largest known protein families, and are widespread in bacteria, archaea, and eukaryotes. They couple ATP hydrolysis to active transport of a wide variety of substrates such as ions, sugars, lipids, sterols, peptides, proteins, and drugs. The structure of a prokaryotic ABC transporter usually consists of three components; typically two integral membrane proteins each having six transmembrane segments, two peripheral proteins that bind and hydrolyze ATP, and a periplasmic (or lipoprotein) substrate-binding protein. Many of the genes for the three components form operons as in fact observed in many bacterial and archaeal genomes. On the other hand, in a typical eukaryotic ABC transporter, the membrane spanning protein and the ATP-binding protein are fused, forming a multi-domain protein with the membrane-spanning domain (MSD) and the nucleotide-binding domain (NBD).

[Interactions and regulation (reference wiring, genes placed by orthology)]
  Key: -> activation, -| inhibition, => induced expression, =| repressed expression, --- binding, -+- dissociation, ..> indirect effect, -/- lost interaction, ... state change.
  Sulfate/Thiosulfate is linked to the complex of KYT97_25870 [cysA] + cysW + cysT (relation type not given)
  Orthophosphate is linked to the complex of pstB + pstA + pstC + pstS (relation type not given)
  L-Glutamine is linked to the complex of KYT97_29015 [glnQ] + KYT97_29010 [glnH] (relation type not given)
  Orthophosphoric monoester is linked to the complex of phnC + phnE + phnD/KYT97_02930 [phnD] (relation type not given)
  Lipopolysaccharide is linked to the complex of KYT97_20870 [wzt] + KYT97_20875 [wzm] (relation type not given)
  Taurine is linked to the complex of KYT97_19990 [tauC] + KYT97_19995 [tauA] (relation type not given)
  Alkanesulfonate is linked to the complex of KYT97_19080 [ssuB] group (KYT97_19080 [ssuB], KYT97_20000 [ssuB], KYT97_21525 [ssuB], KYT97_23760 [ssuB]) + KYT97_19075 [ssuC]/KYT97_21520 [ssuC] + KYT97_19070 [ssuA] group (KYT97_19070 [ssuA], KYT97_21515 [ssuA], KYT97_21545 [ssuA], KYT97_23745 [ssuA]) (relation type not given)
  Hemine is linked to the complex of KYT97_19225 [hrtA]/KYT97_20070 [hrtA] + KYT97_19220 [hrtB]/KYT97_20065 [hrtB] (relation type not given)
  Molybdate is linked to the complex of KYT97_30245 [modC] + KYT97_30250 [modB] + modA (relation type not given)
  L-Glutamate is linked to the complex of gluA + KYT97_01325 [gluD] + KYT97_01330 [gluC] + KYT97_01335 [gluB] (relation type not given)
  L-Arginine/L-Lysine/L-Histidine is linked to KYT97_30035 [artR] (relation type not given)
  Maltose/Maltodextrin is linked to ugpC (relation type not given)
  Betaine/Choline/L-Proline is linked to the complex of KYT97_14495 [opuA]/KYT97_27815 [opuA] + KYT97_14490 [opuBD] group (KYT97_14490 [opuBD], KYT97_14500 [opuBD], KYT97_27820 [opuBD], KYT97_27825 [opuBD]) + KYT97_14505 [opuC]/KYT97_27805 [opuC]/KYT97_27810 [opuC] (relation type not given)
  Galactose oligosaccharide/Cyclomaltodextrin/Maltodextrin is linked to ugpC (relation type not given)
  L-Valine/L-Leucine/L-Isoleucine is linked to the complex of KYT97_04280 [livF] group (KYT97_04280 [livF], KYT97_05300 [livF], KYT97_05445 [livF], KYT97_10130 [livF], KYT97_10175 [livF], KYT97_10790 [livF], KYT97_11780 [livF], KYT97_13850 [livF], KYT97_15470 [livF]) + KYT97_11785 [livG] group (KYT97_11785 [livG], KYT97_04275 [livG], KYT97_05295 [livG], KYT97_05440 [livG], KYT97_10135 [livG], KYT97_10795 [livG], KYT97_13855 [livG]) + KYT97_04285 [livM] group (KYT97_04285 [livM], KYT97_05285 [livM], KYT97_05435 [livM], KYT97_11785 [livG]) + KYT97_04290 [livH] group (KYT97_04290 [livH], KYT97_05290 [livH], KYT97_05430 [livH], KYT97_10805 [livH], KYT97_11790 [livH]) + KYT97_05450 [livK] group (KYT97_05450 [livK], KYT97_10185 [livK], KYT97_10810 [livK], KYT97_11795 [livK], KYT97_15475 [livK]) (relation type not given)
  Melibiose/Raffinose/Isomaltotriose is linked to ugpC (relation type not given)
  Mannitol/D-Sorbitol is linked to the complex of ugpC + KYT97_25525 [smoG] + KYT97_25530 [smoF] + KYT97_25535 [smoE] (relation type not given)
  Urea is linked to the complex of urtE + urtD + urtC + urtB + urtA/KYT97_18310 [urtA] (relation type not given)
  Sucrose/Maltose/alpha,alpha-Trehalose is linked to ugpC (relation type not given)
  Oligopeptide is linked to the complex of KYT97_01935 [oppF]/KYT97_22085 [oppF]/KYT97_13710 [oppF] + KYT97_01935 [oppF]/KYT97_13715 [oppD]/KYT97_22085 [oppF] + KYT97_22080 [oppC] + KYT97_22075 [oppB] + KYT97_22070 [oppA] (relation type not given)
  Dipeptide/Heme/5-Aminolevulinate is linked to KYT97_13725 [dppB] (relation type not given)
  alpha,alpha-Trehalose/Maltose is linked to the complex of KYT97_19010 [thuG] + KYT97_19015 [thuF] + KYT97_19020 [thuE] (relation type not given)
  Cellobiose is linked to ugpC (relation type not given)
  alpha-1,5-L-Arabinobiose/alpha-1,5-L-Arabinotriose/alpha-1,5-L-Arabinotetraose is linked to ugpC (relation type not given)
  Chitobiose is linked to ugpC (relation type not given)
  Phospholipid is linked to the complex of KYT97_09980 [mlaF] + KYT97_05615 [mlaE] group (KYT97_05615 [mlaE], KYT97_05620 [mlaE], KYT97_09970 [mlaE], KYT97_09975 [mlaE], KYT97_13925 [mlaE], KYT97_13930 [mlaE], KYT97_24490 [mlaE], KYT97_24495 [mlaE], KYT97_28415 [mlaE], KYT97_28420 [mlaE]) + KYT97_05585 [mlaD] group (KYT97_05585 [mlaD], KYT97_05590 [mlaD], KYT97_05595 [mlaD], KYT97_05600 [mlaD], KYT97_05605 [mlaD], KYT97_05610 [mlaD], KYT97_09940 [mlaD], KYT97_09945 [mlaD], KYT97_09950 [mlaD], KYT97_09955 [mlaD], KYT97_09960 [mlaD], KYT97_09965 [mlaD], KYT97_13895 [mlaD], KYT97_13900 [mlaD], KYT97_13905 [mlaD], KYT97_13910 [mlaD], KYT97_13915 [mlaD], KYT97_13920 [mlaD], KYT97_24500 [mlaD], KYT97_24505 [mlaD], KYT97_24510 [mlaD], KYT97_24515 [mlaD], KYT97_24520 [mlaD], KYT97_24525 [mlaD], KYT97_28425 [mlaD], KYT97_28430 [mlaD], KYT97_28435 [mlaD], KYT97_28440 [mlaD], KYT97_28445 [mlaD], KYT97_28450 [mlaD]) (relation type not given)
  Manganese is linked to the complex of KYT97_19235 [mntA] + KYT97_19230 [mntB] + KYT97_19240 [mntC] (relation type not given)
  Coelichelin/Fe-enterobactin is linked to the complex of KYT97_00975 [fepB] group (KYT97_00975 [fepB], KYT97_01745 [fagD], KYT97_02670 [fagD], KYT97_05995 [fagD], KYT97_07080 [fagD], KYT97_10885 [fagD], KYT97_13075 [fagD], KYT97_18055 [fagD], KYT97_20280 [fagD], KYT97_21900 [fagD]) + KYT97_03805 [fepD]/KYT97_28910 [fepD] + KYT97_03795 [fepC]/KYT97_28900 [fepC] + fepG/KYT97_03800 [fepG] (relation type not given)
  D-Glucose/D-Mannose is linked to ugpC (relation type not given)
  Adenosine/Inosine/Uridine is linked to the complex of KYT97_26005 [bmpA] + KYT97_26020 [nupC] + KYT97_26010 [nupA] + KYT97_26015 [nupB] (relation type not given)
  AI-2/D-Ribose/D-Xylose is linked to the complex of KYT97_23635 [rbsC]/KYT97_23640 [rbsC] + KYT97_23645 [rbsB] (relation type not given)
  Biotin is linked to the complex of KYT97_01270 [bioN] + KYT97_01275 [bioM] + KYT97_01280 [bioY]/KYT97_02270 [bioY] (relation type not given)
  Biotin is linked to the complex of KYT97_00925 [ecfT] + KYT97_01280 [bioY]/KYT97_02270 [bioY] (relation type not given)
  sn-Glycerol 3-phosphate is linked to the complex of KYT97_14800 [ugpE] + KYT97_14795 [ugpA] + KYT97_14805 [ugpB] (relation type not given)

[Genes]
  KYT97_25885: sulfate ABC transporter substrate-binding protein [K23163]
  cysT (KYT97_25880): sulfate ABC transporter permease subunit CysT [K02046]
  cysW (KYT97_25875): sulfate ABC transporter permease subunit CysW [K02047]
  KYT97_25870: sulfate ABC transporter ATP-binding protein [K02045; EC 7.3.2.3]
  KYT97_19995: ABC transporter substrate-binding protein [K15551]
  KYT97_19990: ABC transporter permease [K15552]
  KYT97_19070: ABC transporter substrate-binding protein [K15553]
  KYT97_21515: ABC transporter substrate-binding protein [K15553]
  KYT97_21545: ABC transporter substrate-binding protein [K15553]
  KYT97_23745: ABC transporter substrate-binding protein [K15553]
  KYT97_19075: ABC transporter permease [K15554]
  KYT97_21520: ABC transporter permease [K15554]
  KYT97_19080: ABC transporter ATP-binding protein [K15555; EC 7.6.2.14]
  KYT97_20000: ABC transporter ATP-binding protein [K15555; EC 7.6.2.14]
  KYT97_21525: ABC transporter ATP-binding protein [K15555; EC 7.6.2.14]
  KYT97_23760: ABC transporter ATP-binding protein [K15555; EC 7.6.2.14]
  modA (KYT97_30255): molybdate ABC transporter substrate-binding protein [K02020]
  KYT97_30250: ABC transporter permease [K02018]
  KYT97_30245: ABC transporter ATP-binding protein [K02017; EC 7.3.2.5]
  KYT97_14505: glycine betaine ABC transporter substrate-binding protein [K05845]
  KYT97_27805: ABC transporter substrate-binding protein [K05845]
  KYT97_27810: ABC transporter substrate-binding protein [K05845]
  KYT97_14490: ABC transporter permease [K05846]
  KYT97_14500: ABC transporter permease [K05846]
  KYT97_27820: ABC transporter permease subunit [K05846]
  KYT97_27825: ABC transporter permease [K05846]
  KYT97_14495: ATP-binding cassette domain-containing protein [K05847; EC 7.6.2.9]
  KYT97_27815: ATP-binding cassette domain-containing protein [K05847; EC 7.6.2.9]
  ugpC (KYT97_14780): sn-glycerol-3-phosphate ABC transporter ATP-binding protein UgpC [K10112; EC 7.5.2.-]
  ugpC (KYT97_19025): sn-glycerol-3-phosphate ABC transporter ATP-binding protein UgpC [K10112; EC 7.5.2.-]
  ugpC (KYT97_25520): sn-glycerol-3-phosphate ABC transporter ATP-binding protein UgpC [K10112; EC 7.5.2.-]
  KYT97_25535: sugar ABC transporter substrate-binding protein [K10227]
  KYT97_25530: sugar ABC transporter permease [K10228]
  KYT97_25525: carbohydrate ABC transporter permease [K10229]
  KYT97_19020: ABC transporter substrate-binding protein [K10236]
  KYT97_19015: sugar ABC transporter permease [K10237]
  KYT97_19010: carbohydrate ABC transporter permease [K10238]
  KYT97_05585: MCE family protein [K02067]
  KYT97_05590: MCE family protein [K02067]
  KYT97_05595: MCE family protein [K02067]
  KYT97_05600: MCE family protein [K02067]
  KYT97_05605: MCE family protein [K02067]
  KYT97_05610: MCE family protein [K02067]
  KYT97_09940: MCE family protein [K02067]
  KYT97_09945: MCE family protein [K02067]
  KYT97_09950: MCE family protein [K02067]
  KYT97_09955: MCE family protein [K02067]
  KYT97_09960: MCE family protein [K02067]
  KYT97_09965: MCE family protein [K02067]
  KYT97_13895: MCE family protein [K02067]
  KYT97_13900: MCE family protein [K02067]
  KYT97_13905: MCE family protein [K02067]
  KYT97_13910: MCE family protein [K02067]
  KYT97_13915: MCE family protein [K02067]
  KYT97_13920: MCE family protein [K02067]
  KYT97_24500: MCE family protein [K02067]
  KYT97_24505: MCE family protein [K02067]
  KYT97_24510: MCE family protein [K02067]
  KYT97_24515: MCE family protein [K02067]
  KYT97_24520: MCE family protein [K02067]
  KYT97_24525: MCE family protein [K02067]
  KYT97_28425: MCE family protein [K02067]
  KYT97_28430: MCE family protein [K02067]
  KYT97_28435: MCE family protein [K02067]
  KYT97_28440: MCE family protein [K02067]
  KYT97_28445: MCE family protein [K02067]
  KYT97_28450: MCE family protein [K02067]
  KYT97_05615: ABC transporter permease [K02066]
  KYT97_05620: ABC transporter permease [K02066]
  KYT97_09970: ABC transporter permease [K02066]
  KYT97_09975: ABC transporter permease [K02066]
  KYT97_13925: ABC transporter permease [K02066]
  KYT97_13930: ABC transporter permease [K02066]
  KYT97_24490: ABC transporter permease [K02066]
  KYT97_24495: ABC transporter permease [K02066]
  KYT97_28415: ABC transporter permease [K02066]
  KYT97_28420: ABC transporter permease [K02066]
  KYT97_09980: ABC transporter ATP-binding protein [K02065]
  KYT97_26005: BMP family protein [K07335]
  KYT97_26015: ABC transporter permease [K23535]
  KYT97_26020: ABC transporter permease [K23536]
  KYT97_26010: ABC transporter ATP-binding protein [K23537]
  KYT97_23645: substrate-binding domain-containing protein [K10439]
  KYT97_23635: ABC transporter permease [K10440]
  KYT97_23640: ATP-binding cassette domain-containing protein [K10440]
  KYT97_14805: ABC transporter substrate-binding protein [K05813]
  KYT97_14795: sugar ABC transporter permease [K05814]
  KYT97_14800: carbohydrate ABC transporter permease [K05815]
  pstS (KYT97_25070): phosphate ABC transporter substrate-binding protein PstS [K02040]
  pstC (KYT97_25075): phosphate ABC transporter permease subunit PstC [K02037]
  pstA (KYT97_25080): phosphate ABC transporter permease PstA [K02038]
  pstB (KYT97_25085): phosphate ABC transporter ATP-binding protein PstB [K02036; EC 7.3.2.1]
  KYT97_02930: phosphate/phosphite/phosphonate ABC transporter substrate-binding protein [K02044]
  phnD (KYT97_08105): phosphate/phosphite/phosphonate ABC transporter substrate-binding protein [K02044]
  phnE (KYT97_02940): phosphonate ABC transporter, permease protein PhnE [K02042]
  phnE (KYT97_08115): phosphonate ABC transporter, permease protein PhnE [K02042]
  phnC (KYT97_02935): phosphonate ABC transporter ATP-binding protein [K02041; EC 7.3.2.2]
  phnC (KYT97_08110): phosphonate ABC transporter ATP-binding protein [K02041; EC 7.3.2.2]
  KYT97_29010: amino acid ABC transporter substrate-binding protein/permease [K10036]
  KYT97_29015: amino acid ABC transporter ATP-binding protein [K10038; EC 7.4.2.1]
  KYT97_01335: glutamate ABC transporter substrate-binding protein [K10005]
  KYT97_01330: amino acid ABC transporter permease [K10006]
  KYT97_01325: amino acid ABC transporter permease [K10007]
  gluA (KYT97_01340): glutamate ABC transporter ATP-binding protein GluA [K10008; EC 7.4.2.1]
  KYT97_30035: ATP-binding cassette domain-containing protein [K23060; EC 7.4.2.1]
  KYT97_05450: ABC transporter substrate-binding protein [K01999]
  KYT97_10185: ABC transporter substrate-binding protein [K01999]
  KYT97_10810: ABC transporter substrate-binding protein [K01999]
  KYT97_11795: ABC transporter substrate-binding protein [K01999]
  KYT97_15475: ABC transporter substrate-binding protein [K01999]
  KYT97_04290: branched-chain amino acid ABC transporter permease [K01997]
  KYT97_05290: branched-chain amino acid ABC transporter permease [K01997]
  KYT97_05430: branched-chain amino acid ABC transporter permease [K01997]
  KYT97_10805: branched-chain amino acid ABC transporter permease [K01997]
  KYT97_11790: branched-chain amino acid ABC transporter permease [K01997]
  KYT97_04285: branched-chain amino acid ABC transporter permease [K01998]
  KYT97_05285: branched-chain amino acid ABC transporter permease [K01998]
  KYT97_05435: branched-chain amino acid ABC transporter permease [K01998]
  KYT97_11785: branched-chain amino acid ABC transporter ATP-binding protein/permease [K01995, K01998]
  KYT97_04275: ABC transporter ATP-binding protein [K01995]
  KYT97_05295: ABC transporter ATP-binding protein [K01995]
  KYT97_05440: ABC transporter ATP-binding protein [K01995]
  KYT97_10135: ABC transporter ATP-binding protein [K01995]
  KYT97_10795: ATP-binding cassette domain-containing protein [K01995]
  KYT97_13855: ABC transporter ATP-binding protein [K01995]
  KYT97_04280: ABC transporter ATP-binding protein [K01996]
  KYT97_05300: ABC transporter ATP-binding protein [K01996]
  KYT97_05445: ABC transporter ATP-binding protein [K01996]
  KYT97_10130: ABC transporter ATP-binding protein [K01996]
  KYT97_10175: ATP-binding cassette domain-containing protein [K01996]
  KYT97_10790: ATP-binding cassette domain-containing protein [K01996]
  KYT97_11780: ABC transporter ATP-binding protein [K01996]
  KYT97_13850: ABC transporter ATP-binding protein [K01996]
  KYT97_15470: ABC transporter ATP-binding protein [K01996]
  urtA (KYT97_10820): urea ABC transporter substrate-binding protein [K11959]
  KYT97_18310: transporter substrate-binding protein [K11959]
  urtB (KYT97_10825): urea ABC transporter permease subunit UrtB [K11960]
  urtC (KYT97_10830): urea ABC transporter permease subunit UrtC [K11961]
  urtD (KYT97_10835): urea ABC transporter ATP-binding protein UrtD [K11962]
  urtE (KYT97_10840): urea ABC transporter ATP-binding subunit UrtE [K11963]
  KYT97_22070: ABC transporter substrate-binding protein [K15580]
  KYT97_22075: ABC transporter permease [K15581]
  KYT97_22080: ABC transporter permease [K15582]
  KYT97_01935: ABC transporter ATP-binding protein [K10823, K15583]
  KYT97_13715: ABC transporter ATP-binding protein [K15583]
  KYT97_22085: ABC transporter ATP-binding protein [K10823, K15583]
  KYT97_13710: ATP-binding cassette domain-containing protein [K10823]
  KYT97_13725: ABC transporter permease [K12369]
  KYT97_00975: ABC transporter substrate-binding protein [K23185]
  KYT97_01745: iron-siderophore ABC transporter substrate-binding protein [K25286]
  KYT97_02670: ABC transporter substrate-binding protein [K25286]
  KYT97_05995: iron-siderophore ABC transporter substrate-binding protein [K25286]
  KYT97_07080: iron-siderophore ABC transporter substrate-binding protein [K25286]
  KYT97_10885: iron-siderophore ABC transporter substrate-binding protein [K25286]
  KYT97_13075: ABC transporter substrate-binding protein [K25286]
  KYT97_18055: ABC transporter substrate-binding protein [K25286]
  KYT97_20280: ABC transporter substrate-binding protein [K25286]
  KYT97_21900: iron-siderophore ABC transporter substrate-binding protein [K25286]
  KYT97_03805: iron ABC transporter permease [K23186]
  KYT97_28910: Fe(3+)-siderophore ABC transporter permease [K23186]
  KYT97_03800: iron chelate uptake ABC transporter family permease subunit [K23187]
  fepG (KYT97_28905): iron-enterobactin ABC transporter permease [K23187]
  KYT97_03795: ABC transporter ATP-binding protein [K23188; EC 7.2.2.17, 7.2.2.-]
  KYT97_28900: ABC transporter ATP-binding protein [K23188; EC 7.2.2.17, 7.2.2.-]
  KYT97_19240: metal ABC transporter substrate-binding protein [K11601]
  KYT97_19230: metal ABC transporter permease [K11602]
  KYT97_19235: metal ABC transporter ATP-binding protein [K11603; EC 7.2.2.5]
  KYT97_01280: biotin transporter BioY [K03523]
  KYT97_02270: biotin transporter BioY [K03523]
  KYT97_01270: energy-coupling factor transporter transmembrane protein EcfT [K16783]
  KYT97_01275: energy-coupling factor ABC transporter ATP-binding protein [K16784; EC 7.6.2.-]
  KYT97_00925: energy-coupling factor transporter transmembrane protein EcfT [K16785]
  KYT97_20875: ABC transporter permease [K09690]
  KYT97_20870: ABC transporter ATP-binding protein [K09691; EC 7.5.2.14]
  KYT97_19220: ABC transporter permease [K09813]
  KYT97_20065: ABC transporter permease [K09813]
  KYT97_19225: ABC transporter ATP-binding protein [K09814; EC 7.6.2.-]
  KYT97_20070: ABC transporter ATP-binding protein [K09814; EC 7.6.2.-]
  ftsX (KYT97_07305): permease-like cell division protein FtsX [K09811]
  ftsE (KYT97_07310): cell division ATP-binding protein FtsE [K09812]
  KYT97_11405: ABC transporter ATP-binding protein/permease [K18887]
  KYT97_21245: ABC transporter ATP-binding protein/permease [K18887]
  KYT97_11410: ATP-binding cassette domain-containing protein [K18888]
  KYT97_21250: ABC transporter ATP-binding protein/permease [K18888]
  cydC (KYT97_25025): thiol reductant ABC exporter subunit CydC [K16012]
  cydD (KYT97_25020): thiol reductant ABC exporter subunit CydD [K16013]
  KYT97_12455: ATP-binding cassette domain-containing protein [K18230]
  KYT97_16465: ATP-binding cassette domain-containing protein [K18230]
  KYT97_24295: ABC transporter ATP-binding protein/permease [K02471]
